# Lipoic acid metabolism - Cytobacillus gottheilii
KEGG pathway cgot00785
Organism: Cytobacillus gottheilii (Prokaryotes > Bacteria > Bacilli > Cytobacillus)
Projected from a reference pathway through KEGG orthologs, so not all of it need apply to this organism.
Only part of this genome's gene assignments is listed here.
Class: Metabolism > Metabolism of cofactors and vitamins

[Pyruvate oxidation, pyruvate => acetyl-CoA (module M00307, complete in this genome)]
1) Pyruvate + Thiamin diphosphate => 2-(alpha-Hydroxyethyl)thiamine diphosphate. Pyruvate + Thiamin diphosphate <=> 2-(alpha-Hydroxyethyl)thiamine diphosphate + CO2 (R00014, EC 1.2.4.1). Catalysed by pyruvate dehydrogenase E1 component subunit alpha: pdhA (J1899_08820); pyruvate dehydrogenase E1 component subunit beta: J1899_08825.
2) 2-(alpha-Hydroxyethyl)thiamine diphosphate + Enzyme N6-(lipoyl)lysine <=> [Dihydrolipoyllysine-residue acetyltransferase] S-acetyldihydrolipoyllysine + Thiamin diphosphate (R03270, EC 1.2.4.1). Catalysed by pyruvate dehydrogenase E1 component subunit alpha: pdhA; pyruvate dehydrogenase E1 component subunit beta: J1899_08825.
3) [Dihydrolipoyllysine-residue acetyltransferase] S-acetyldihydrolipoyllysine => Acetyl-CoA + Enzyme N6-(dihydrolipoyl)lysine. Acetyl-CoA + Enzyme N6-(dihydrolipoyl)lysine <=> CoA + [Dihydrolipoyllysine-residue acetyltransferase] S-acetyldihydrolipoyllysine (R02569, EC 2.3.1.12). Catalysed by pyruvate dehydrogenase E2 component (dihydrolipoyllysine-residue acetyltransferase): J1899_08830, J1899_17430.
- Alternative to steps 1-3: Pyruvate => Acetyl-CoA. Pyruvate + CoA + NAD+ <=> Acetyl-CoA + CO2 + NADH + H+ (R00209, EC 1.2.1.104). Catalysed by pyruvate dehydrogenase E1 component subunit alpha: pdhA; pyruvate dehydrogenase E1 component subunit beta: J1899_08825; dihydrolipoyl dehydrogenase: lpdA (J1899_08835), lpdA (J1899_11710), lpdA (J1899_14780), lpdA (J1899_17425); pyruvate dehydrogenase E2 component (dihydrolipoyllysine-residue acetyltransferase): J1899_08830, J1899_17430.
4) Enzyme N6-(dihydrolipoyl)lysine <=> Enzyme N6-(lipoyl)lysine. Enzyme N6-(dihydrolipoyl)lysine + NAD+ <=> Enzyme N6-(lipoyl)lysine + NADH + H+ (R07618, EC 1.8.1.4). Catalysed by dihydrolipoyl dehydrogenase: lpdA.

[Glycine cleavage system (module M00621, complete in this genome)]
1) Glycine + Lipoylprotein <=> [Protein]-S8-aminomethyldihydrolipoyllysine + CO2 (R03425, EC 1.4.4.2). Catalysed by glycine cleavage system P protein (glycine dehydrogenase) subunit 1: gcvPA (J1899_14995); glycine cleavage system P protein (glycine dehydrogenase) subunit 2: gcvPB (J1899_14990).
2) [Protein]-S8-aminomethyldihydrolipoyllysine + Tetrahydrofolate <=> Dihydrolipoylprotein + 5,10-Methylenetetrahydrofolate + Ammonia (R04125, EC 2.1.2.10). Catalysed by glycine cleavage system T protein (aminomethyltransferase): gcvT (J1899_15000).
3) Dihydrolipoylprotein <=> Lipoylprotein. Dihydrolipoylprotein + NAD+ <=> Lipoylprotein + NADH + H+ (R03815, EC 1.8.1.4). Catalysed by dihydrolipoyl dehydrogenase: lpdA.
4) From the substrate of step 2: Glycine + Tetrahydrofolate => Ammonia + 5,10-Methylenetetrahydrofolate. Glycine + Tetrahydrofolate + NAD+ <=> 5,10-Methylenetetrahydrofolate + Ammonia + CO2 + NADH + H+ (R01221, EC 1.4.1.27). Catalysed by glycine cleavage system P protein (glycine dehydrogenase) subunit 1: gcvPA; glycine cleavage system P protein (glycine dehydrogenase) subunit 2: gcvPB; dihydrolipoyl dehydrogenase: lpdA; glycine cleavage system T protein (aminomethyltransferase): gcvT; glycine cleavage system H protein: gcvH (J1899_18900).

[Lipoic acid biosynthesis, animals and bacteria, octanoyl-ACP => dihydrolipoyl-H => dihydrolipoyl-E2 (module M00883, complete in this genome)]
1) Octanoyl-[acp] => [Glycine cleavage system H]-N6-octanoyl-L-lysine. Octanoyl-[acp] + Glycine cleavage system H <=> [Glycine cleavage system H]-N6-octanoyl-L-lysine + Acyl-carrier protein (R12428, EC 2.3.1.181). Catalysed by lipoyl(octanoyl) transferase: J1899_14955.
2) [Glycine cleavage system H]-N6-octanoyl-L-lysine => Dihydrolipoylprotein. [Glycine cleavage system H]-N6-octanoyl-L-lysine + [Fe-S] cluster scaffold protein carrying a [4Fe-4S]2+ cluster + 2 S-Adenosyl-L-methionine + 2 Reduced [2Fe-2S] ferredoxin + 8 H+ <=> Dihydrolipoylprotein + [Fe-S] cluster scaffold protein + 2 Hydrogen sulfide + 4 Fe2+ + 2 L-Methionine + 2 5'-Deoxyadenosine + 2 Oxidized [2Fe-2S] ferredoxin (R12424, EC 2.8.1.8). Catalysed by lipoyl synthase: lipA (J1899_18780).
3) Dihydrolipoylprotein => Enzyme N6-(dihydrolipoyl)lysine. Dihydrolipoylprotein + Lipoyl-carrier protein E2 <=> Glycine cleavage system H + Enzyme N6-(dihydrolipoyl)lysine (R12432, EC 2.3.1.204). Catalysed by lipoyl-[GcvH]:protein N-lipoyltransferase: J1899_21180.

[Further reactions]
- [Lipoyl-carrier protein E2]-N6-octanoyl-L-lysine => Enzyme N6-(dihydrolipoyl)lysine. [Lipoyl-carrier protein E2]-N6-octanoyl-L-lysine + [Fe-S] cluster scaffold protein carrying a [4Fe-4S]2+ cluster + 2 S-Adenosyl-L-methionine + 2 Reduced [2Fe-2S] ferredoxin + 8 H+ <=> Enzyme N6-(dihydrolipoyl)lysine + [Fe-S] cluster scaffold protein + 2 Hydrogen sulfide + 4 Fe2+ + 2 L-Methionine + 2 5'-Deoxyadenosine + 2 Oxidized [2Fe-2S] ferredoxin (R12423, EC 2.8.1.8). Catalysed by lipoyl synthase: lipA.
- Links Enzyme N6-(dihydrolipoyl)lysine + 2-Methylpropanoyl-CoA and [Dihydrolipoyllysine-residue (2-methylpropanoyl)transferase] S-(2-methylpropanoyl)dihydrolipoyllysine. 2-Methylpropanoyl-CoA + Enzyme N6-(dihydrolipoyl)lysine <=> CoA + [Dihydrolipoyllysine-residue (2-methylpropanoyl)transferase] S-(2-methylpropanoyl)dihydrolipoyllysine (R02662, EC 2.3.1.168). Catalysed by 2-oxoisovalerate dehydrogenase E2 component (dihydrolipoyl transacylase): J1899_14765.
- Links Enzyme N6-(dihydrolipoyl)lysine + (S)-2-Methylbutanoyl-CoA and [Dihydrolipoyllysine-residue (2-methylpropanoyl)transferase] S-(2-methylbutanoyl)dihydrolipoyllysine. (S)-2-Methylbutanoyl-CoA + Enzyme N6-(dihydrolipoyl)lysine <=> CoA + [Dihydrolipoyllysine-residue (2-methylpropanoyl)transferase] S-(2-methylbutanoyl)dihydrolipoyllysine (R03174, EC 2.3.1.168). Catalysed by 2-oxoisovalerate dehydrogenase E2 component (dihydrolipoyl transacylase): J1899_14765.
- Links Enzyme N6-(dihydrolipoyl)lysine + 3-Methylbutanoyl-CoA and [Dihydrolipoyllysine-residue (2-methylpropanoyl)transferase] S-(3-methylbutanoyl)dihydrolipoyllysine. 3-Methylbutanoyl-CoA + Enzyme N6-(dihydrolipoyl)lysine <=> CoA + [Dihydrolipoyllysine-residue (2-methylpropanoyl)transferase] S-(3-methylbutanoyl)dihydrolipoyllysine (R04097, EC 2.3.1.168). Catalysed by 2-oxoisovalerate dehydrogenase E2 component (dihydrolipoyl transacylase): J1899_14765.
- 2-Oxoglutarate + Thiamin diphosphate => 3-Carboxy-1-hydroxypropyl-ThPP. 2-Oxoglutarate + Thiamin diphosphate <=> 3-Carboxy-1-hydroxypropyl-ThPP + CO2 (R00621, EC 1.2.4.2). Catalysed by 2-oxoglutarate dehydrogenase E1 component: J1899_11700, J1899_12480.
- 3-Carboxy-1-hydroxypropyl-ThPP + Enzyme N6-(lipoyl)lysine <=> [Dihydrolipoyllysine-residue succinyltransferase] S-succinyldihydrolipoyllysine + Thiamin diphosphate (R03316, EC 1.2.4.2). Catalysed by 2-oxoglutarate dehydrogenase E1 component: J1899_11700, J1899_12480.
- Links Thiamin diphosphate + 3-Methyl-2-oxobutanoic acid and 2-Methyl-1-hydroxypropyl-ThPP. 3-Methyl-2-oxobutanoic acid + Thiamin diphosphate <=> 2-Methyl-1-hydroxypropyl-ThPP + CO2 (R07599, EC 1.2.4.4). Catalysed by 2-oxoisovalerate dehydrogenase E1 component subunit alpha: J1899_14775; 2-oxoisovalerate dehydrogenase E1 component subunit beta: J1899_14770.
- Links 2-Methyl-1-hydroxypropyl-ThPP + Enzyme N6-(lipoyl)lysine and Thiamin diphosphate + [Dihydrolipoyllysine-residue (2-methylpropanoyl)transferase] S-(2-methylpropanoyl)dihydrolipoyllysine. 2-Methyl-1-hydroxypropyl-ThPP + Enzyme N6-(lipoyl)lysine <=> [Dihydrolipoyllysine-residue (2-methylpropanoyl)transferase] S-(2-methylpropanoyl)dihydrolipoyllysine + Thiamin diphosphate (R07600, EC 1.2.4.4). Catalysed by 2-oxoisovalerate dehydrogenase E1 component subunit alpha: J1899_14775; 2-oxoisovalerate dehydrogenase E1 component subunit beta: J1899_14770.
- Links Thiamin diphosphate + 4-Methyl-2-oxopentanoate and 3-Methyl-1-hydroxybutyl-ThPP. 4-Methyl-2-oxopentanoate + Thiamin diphosphate <=> 3-Methyl-1-hydroxybutyl-ThPP + CO2 (R07601, EC 1.2.4.4). Catalysed by 2-oxoisovalerate dehydrogenase E1 component subunit alpha: J1899_14775; 2-oxoisovalerate dehydrogenase E1 component subunit beta: J1899_14770.
- Links 3-Methyl-1-hydroxybutyl-ThPP + Enzyme N6-(lipoyl)lysine and Thiamin diphosphate + [Dihydrolipoyllysine-residue (2-methylpropanoyl)transferase] S-(3-methylbutanoyl)dihydrolipoyllysine. 3-Methyl-1-hydroxybutyl-ThPP + Enzyme N6-(lipoyl)lysine <=> [Dihydrolipoyllysine-residue (2-methylpropanoyl)transferase] S-(3-methylbutanoyl)dihydrolipoyllysine + Thiamin diphosphate (R07602, EC 1.2.4.4). Catalysed by 2-oxoisovalerate dehydrogenase E1 component subunit alpha: J1899_14775; 2-oxoisovalerate dehydrogenase E1 component subunit beta: J1899_14770.
- Links Thiamin diphosphate + (S)-3-Methyl-2-oxopentanoic acid and 2-Methyl-1-hydroxybutyl-ThPP. (S)-3-Methyl-2-oxopentanoic acid + Thiamin diphosphate <=> 2-Methyl-1-hydroxybutyl-ThPP + CO2 (R07603, EC 1.2.4.4). Catalysed by 2-oxoisovalerate dehydrogenase E1 component subunit alpha: J1899_14775; 2-oxoisovalerate dehydrogenase E1 component subunit beta: J1899_14770.
- Links 2-Methyl-1-hydroxybutyl-ThPP + Enzyme N6-(lipoyl)lysine and Thiamin diphosphate + [Dihydrolipoyllysine-residue (2-methylpropanoyl)transferase] S-(2-methylbutanoyl)dihydrolipoyllysine. 2-Methyl-1-hydroxybutyl-ThPP + Enzyme N6-(lipoyl)lysine <=> [Dihydrolipoyllysine-residue (2-methylpropanoyl)transferase] S-(2-methylbutanoyl)dihydrolipoyllysine + Thiamin diphosphate (R07604, EC 1.2.4.4). Catalysed by 2-oxoisovalerate dehydrogenase E1 component subunit alpha: J1899_14775; 2-oxoisovalerate dehydrogenase E1 component subunit beta: J1899_14770.
- [Dihydrolipoyllysine-residue succinyltransferase] S-glutaryldihydrolipoyllysine => Enzyme N6-(dihydrolipoyl)lysine + Glutaryl-CoA. Glutaryl-CoA + Enzyme N6-(dihydrolipoyl)lysine <=> CoA + [Dihydrolipoyllysine-residue succinyltransferase] S-glutaryldihydrolipoyllysine (R02571, EC 2.3.1.61). Catalysed by 2-oxoglutarate dehydrogenase E2 component (dihydrolipoamide succinyltransferase): odhB (J1899_11695), odhB (J1899_12475).
- [Dihydrolipoyllysine-residue succinyltransferase] S-succinyldihydrolipoyllysine => Succinyl-CoA + Enzyme N6-(dihydrolipoyl)lysine. Succinyl-CoA + Enzyme N6-(dihydrolipoyl)lysine <=> CoA + [Dihydrolipoyllysine-residue succinyltransferase] S-succinyldihydrolipoyllysine (R02570, EC 2.3.1.61). Catalysed by 2-oxoglutarate dehydrogenase E2 component (dihydrolipoamide succinyltransferase): odhB.
- (R)-Lipoate => Lipoyl-AMP. ATP + (R)-Lipoate <=> Diphosphate + Lipoyl-AMP (R07770, EC 6.3.1.20). Catalysed by lipoate---protein ligase: J1899_07105.
- Octanoic acid => [Lipoyl-carrier protein E2]-N6-octanoyl-L-lysine. ATP + Octanoic acid + Lipoyl-carrier protein E2 <=> [Lipoyl-carrier protein E2]-N6-octanoyl-L-lysine + AMP + Diphosphate (R12429, EC 6.3.1.20). Catalysed by lipoate---protein ligase: J1899_07105.
- (R)-Lipoate => Lipoylprotein. ATP + (R)-Lipoate + Glycine cleavage system H <=> Lipoylprotein + AMP + Diphosphate (R12433, EC 6.3.1.20). Catalysed by lipoate---protein ligase: J1899_07105.
- Dihydrolipoate => Dihydrolipoyl-AMP. ATP + Dihydrolipoate <=> Dihydrolipoyl-AMP + Diphosphate (R12434). Catalysed by lipoate---protein ligase: J1899_07105.
- (R)-Lipoate => Enzyme N6-(lipoyl)lysine. ATP + (R)-Lipoate + Lipoyl-carrier protein E2 <=> Enzyme N6-(lipoyl)lysine + AMP + Diphosphate (R12449, EC 6.3.1.20). Catalysed by lipoate---protein ligase: J1899_07105.

[Modules complete in this genome]
- Glycine cleavage system (M00621)
- Pyruvate oxidation, pyruvate => acetyl-CoA (M00307)
- Lipoic acid biosynthesis, animals and bacteria, octanoyl-ACP => dihydrolipoyl-H => dihydrolipoyl-E2 (M00883)
